Organism: Burkholderia thailandensis E264. Proteins placed by automatic annotation (unreviewed entries).

Member: carnitine 3-dehydrogenase (EC 1.1.1.108). Genes: BTH_II1847 (Q2T458)
  carnitine + NAD(+) = 3-dehydrocarnitine + NADH + H(+) [RHEA:19265]

Pathway: carnitine metabolism (amine and polyamine metabolism) in Burkholderia thailandensis E264.
